Mismatch repair - Gordonia mangrovi
KEGG pathway gmg03430
Organism: Gordonia mangrovi (Prokaryotes > Bacteria > Actinomycetota > Gordonia)
Derived from the reference map by orthology, which does not show that the pathway is active here.
Class: Genetic Information Processing > Replication and repair

Genes
  NWF22_02300: ATP-dependent DNA helicase UvrD2 [K03657; EC 5.6.2.4]
  NWF22_02320: DEAD/DEAH box helicase [K03657; EC 5.6.2.4]
  NWF22_17405: UvrD-helicase domain-containing protein [K03657; EC 5.6.2.4]
  xseA (NWF22_18700): exodeoxyribonuclease VII large subunit [K03601; EC 3.1.11.6]
  NWF22_18695: exodeoxyribonuclease VII small subunit [K03602; EC 3.1.11.6]
  NWF22_11630: single-stranded DNA-binding protein [K03111]
  NWF22_20185: single-stranded DNA-binding protein [K03111]
  dnaE (NWF22_24455): DNA polymerase III subunit alpha [K02337; EC 2.7.7.7]
  dnaN (NWF22_10050): DNA polymerase III subunit beta [K02338; EC 2.7.7.7]
  NWF22_08595: DNA polymerase III subunit gamma and tau [K02343; EC 2.7.7.7]
  NWF22_00940: DNA polymerase III subunit delta [K02340; EC 2.7.7.7]
  NWF22_08105: DNA polymerase III subunit delta' [K02341; EC 2.7.7.7]
  NWF22_00300: DEDD exonuclease domain-containing protein [K02342; EC 2.7.7.7]
  ligA (NWF22_01270): NAD-dependent DNA ligase LigA [K01972; EC 6.5.1.2]
